EMBL GEMs Psychromonas hadalis ATCC BAA 638: Fatty Acid Metabolism
Organism: Psychromonas hadalis ATCC BAA 638
3 reactions.
The model file names no subsystems; reactions are grouped by the subsystem or pathway that their identifiers have in BiGG, VMH, KEGG or MetaCyc, so a group may be only a fragment of its pathway.

1. PLCD
   H2O + Phosphatidyl 1D myo inositol => 1,2-Diacyl-sn-glycerol (dihexadecanoyl, n-C16:0) + H+ + 1D-myo-Inositol 1-phosphate  (cytosol)

2. PLIPA1E160, EC 3.1.1.32
   H2O + Phosphatidylethanolamine (dihexadecanoyl, n-C16:0) => 2-Acyl-sn-glycero-3-phosphoethanolamine (n-C16:0) + H+ + Hexadecanoate (n-C16:0)  (cytosol)

3. PLIPA1E180, EC 3.1.1.32
   H2O + Phosphatidylethanolamine (dioctadecanoyl, n-C18:0) => 2-Acyl-sn-glycero-3-phosphoethanolamine (n-C18:0) + H+ + Octadecanoate (n-C18:0)  (cytosol)